Organism: Erigeron canadensis
Source: MapMan bin assignment (PLAZA 5.0)

Genes assigned to this bin (3):
- ECA232G1505
- ECA238G0306
- ECA247G4141

MapMan bin: Chromatin organisation > post-translational histone modification > histone acetylation > NuA4 histone acetyltransferase complex > TINTIN module > methylation reader component MRG
Identifier: 12.3.1.1.3.2
Parent bin: Chromatin organisation > post-translational histone modification > histone acetylation > NuA4 histone acetyltransferase complex > TINTIN module
